MapMan bin: Nutrient uptake > phosphorus assimilation > phosphate homeostasis
Species: Beta vulgaris subsp. vulgaris
Database: MapMan bin assignment (MapMan store resource 534)
Identifier: 25.3.3
Parent bin: Nutrient uptake > phosphorus assimilation
Child terms with annotated genes: Nutrient uptake > phosphorus assimilation > phosphate homeostasis > E2 ubiquitin-conjugating protein (PHO2) (2); Nutrient uptake > phosphorus assimilation > phosphate homeostasis > E3 ubiquitin ligase (NLA) (2)

Nutrient uptake > phosphorus assimilation > phosphate homeostasis > E2 ubiquitin-conjugating protein (PHO2) (2):
- bv8_183150_otfp
- bv9_213850_gtia

Nutrient uptake > phosphorus assimilation > phosphate homeostasis > E3 ubiquitin ligase (NLA) (2):
- bv6_129040_rtkj
- bv7_164730_jaer
